Cell cycle organisation > cell cycle control > regulation > MuvB/DREAM regulatory complexes > E2F-DP dimer > component DPa/b
Brassica napus, MapMan bin assignment (PLAZA 5.0)

Identifier: 13.1.2.1.4.2
Parent bin: Cell cycle organisation > cell cycle control > regulation > MuvB/DREAM regulatory complexes > E2F-DP dimer

Genes assigned to this bin (9):
A03p00760 A03p01160 A10p32590 A10p33210 C02p01050 C03p00980 C03p01500 C09p73390 C09p74120
